Organism: Neiella litorisoli. Proteins placed by automatic annotation (unreviewed entries).

Sub-pathway: IMP from hypoxanthine
Step 1 of 1: hypoxanthine phosphoribosyltransferase (EC 2.4.2.8). Genes: hpt (IC617_11765, A0A8J6UQ24)
  IMP + diphosphate = hypoxanthine + 5-phospho-alpha-D-ribose 1-diphosphate [RHEA:17973]
  GMP + diphosphate = guanine + 5-phospho-alpha-D-ribose 1-diphosphate [RHEA:25424]

Pathway: IMP biosynthesis via salvage pathway (purine metabolism) in Neiella litorisoli.
